DTDP-L-rhamnose biosynthesis in Clostridium fallax

Class: Carbohydrate biosynthesis. Proteins placed by automatic annotation (unreviewed entries).

Member: dTDP-4-dehydrorhamnose 3,5-epimerase (EC 5.1.3.13). Genes: SAMN05443638_101234 (A0A1M4SYQ9)
  dTDP-4-dehydro-6-deoxy-alpha-D-glucose = dTDP-4-dehydro-beta-L-rhamnose [RHEA:16969]
Other members. Genes: SAMN05443638_101230 (A0A1M4SXZ8), SAMN05443638_1226 (A0A1M4XY36)
